Pathway: Fructose and mannose metabolism - Urbifossiella limnaea
KEGG pathway uli00051
Organism: Urbifossiella limnaea (Prokaryotes > Bacteria > Planctomycetota > Urbifossiella)
Derived from the reference map by orthology, which does not show that the pathway is active here.
Only part of this genome's gene assignments is listed here.
Class: Metabolism > Carbohydrate metabolism

GDP-Man biosynthesis, Fru-6P => GDP-Man (module M01000, complete in this genome)
Step 1: D-Fructose 6-phosphate <=> D-Mannose 6-phosphate. D-Mannose 6-phosphate <=> D-Fructose 6-phosphate (R00772, EC 5.3.1.8). Catalysed by mannose-6-phosphate isomerase: yvyI (ETAA1_44710).
Step 2: D-Mannose 6-phosphate <=> D-Mannose 1-phosphate (R01818, EC 5.4.2.8). Catalysed by phosphomannomutase: glmM (ETAA1_31280).
Step 3: D-Mannose 1-phosphate => GDP-mannose. GTP + D-Mannose 1-phosphate <=> Diphosphate + GDP-mannose (R00885, EC 2.7.7.13). Catalysed by mannose-1-phosphate guanylyltransferase: manC (ETAA1_52410).

GDP-D-Rha biosynthesis, GDP-Man => GDP-D-Rha (module M01018, complete in this genome)
Step 1: GDP-mannose => GDP-4-dehydro-6-deoxy-D-mannose. GDP-mannose <=> GDP-4-dehydro-6-deoxy-D-mannose + H2O (R00888, EC 4.2.1.47). Catalysed by GDPmannose 4,6-dehydratase: gmd (ETAA1_19680).
Step 2: GDP-4-dehydro-6-deoxy-D-mannose <=> GDP-6-deoxy-D-mannose. GDP-6-deoxy-D-mannose + NAD+ <=> GDP-4-dehydro-6-deoxy-D-mannose + NADH + H+ (R03397, EC 1.1.1.281). Catalysed by GDP-4-dehydro-6-deoxy-D-mannose reductase: rmd (ETAA1_19690). Alternatively: GDP-6-deoxy-D-mannose + NADP+ <=> GDP-4-dehydro-6-deoxy-D-mannose + NADPH + H+ (R03399, EC 1.1.1.281). Catalysed by GDP-4-dehydro-6-deoxy-D-mannose reductase: rmd.

Further reactions
- GDP-4-dehydro-6-deoxy-D-mannose => GDP-L-fucose. GDP-L-fucose + NADP+ <=> GDP-4-dehydro-6-deoxy-D-mannose + NADPH + H+ (R05692, EC 1.1.1.271). Catalysed by GDP-L-fucose synthase: fcl (ETAA1_15260).
- D-Fructose 6-phosphate => D-Fructose 1,6-bisphosphate. ATP + D-Fructose 6-phosphate <=> ADP + D-Fructose 1,6-bisphosphate (R00756, EC 2.7.1.11). Catalysed by 6-phosphofructokinase 1: pfp_2 (ETAA1_43300); ATP-dependent phosphofructokinase / diphosphate-dependent phosphofructokinase: pfp_1 (ETAA1_33840).
- D-Fructose 6-phosphate <=> D-Fructose 1,6-bisphosphate. Diphosphate + D-Fructose 6-phosphate <=> Orthophosphate + D-Fructose 1,6-bisphosphate (R00764, EC 2.7.1.90). Catalysed by ATP-dependent phosphofructokinase / diphosphate-dependent phosphofructokinase: pfp_1.
- D-Glyceraldehyde 3-phosphate <=> Glycerone phosphate (R01015, EC 5.3.1.1). Catalysed by triosephosphate isomerase (TIM): ETAA1_43950.
- 2-Dehydro-3-deoxy-L-rhamnonate => 2,4-Diketo-3-deoxy-L-fuconate. 2-Dehydro-3-deoxy-L-rhamnonate + NAD+ <=> 2,4-Diketo-3-deoxy-L-fuconate + NADH + H+ (R11339, EC 1.1.1.401). Catalysed by 2-dehydro-3-deoxy-L-rhamnonate dehydrogenase (NAD+): fabG_5 (ETAA1_18450).
- alpha-D-Glucose <=> D-Fructose (R00878, EC 5.3.1.5). Catalysed by xylose isomerase: xylA (ETAA1_49780).
- D-Allose 6-phosphate <=> D-Allulose 6-phosphate (R09030, EC 5.3.1.6). Catalysed by ribose 5-phosphate isomerase B: rpiB (ETAA1_61190).

Modules complete in this genome
- GDP-L-Fuc biosynthesis, GDP-Man => GDP-L-Fuc (M01016)
- GDP-Man biosynthesis, Fru-6P => GDP-Man (M01000)
- GDP-D-Rha biosynthesis, GDP-Man => GDP-D-Rha (M01018)
